AGORA2 Collinsella aerofaciens ERR2230145: Peptide metabolism
Organism: Collinsella aerofaciens ERR2230145
18 reactions and 5 genes.

1. Hydrolysis of L-alanyl-L-aspartate (ALAASP1c), EC 3.4.11.23
   L-alanyl-L-aspartate + Water ⇌ L-alanine + L-aspartate  (cytosol)
   Genes: (ERR2230145.contigs.RAST.CDS.1743 or ERR2230145.contigs.RAST.CDS.1547) or (ERR2230145.contigs.RAST.CDS.975 or ERR2230145.contigs.RAST.CDS.1939) or ERR2230145.contigs.RAST.CDS.1866

2. Hydrolysis of L-alanyl-L-glutamine (ALAGLN1c), EC 3.4.11.23
   L-alanyl-L-glutamine + Water ⇌ L-alanine + L-glutamine  (cytosol)
   Genes: (ERR2230145.contigs.RAST.CDS.1743 or ERR2230145.contigs.RAST.CDS.1547) or (ERR2230145.contigs.RAST.CDS.1939 or ERR2230145.contigs.RAST.CDS.975) or ERR2230145.contigs.RAST.CDS.1866

3. Hydrolysis of L-alanyl-L-glutamate (ALAGLU1c), EC 3.4.11.23
   L-alanyl-L-glutamate + Water ⇌ L-alanine + L-glutamate  (cytosol)
   Genes: (ERR2230145.contigs.RAST.CDS.1547 or ERR2230145.contigs.RAST.CDS.1743) or (ERR2230145.contigs.RAST.CDS.975 or ERR2230145.contigs.RAST.CDS.1939) or ERR2230145.contigs.RAST.CDS.1866

4. Hydrolysis of L-alanylglycine (ALAGLY1c), EC 3.4.11.23
   L-alanylglycine + Water ⇌ L-alanine + Glycine  (cytosol)
   Genes: (ERR2230145.contigs.RAST.CDS.1547 or ERR2230145.contigs.RAST.CDS.1743) or (ERR2230145.contigs.RAST.CDS.1939 or ERR2230145.contigs.RAST.CDS.975) or ERR2230145.contigs.RAST.CDS.1866

5. Hydrolysis of L-alanyl-L-histidine (ALAHIS1c), EC 3.4.11.23
   L-alanyl-L-histidine + Water ⇌ L-alanine + L-histidine  (cytosol)
   Genes: (ERR2230145.contigs.RAST.CDS.1547 or ERR2230145.contigs.RAST.CDS.1743) or (ERR2230145.contigs.RAST.CDS.1939 or ERR2230145.contigs.RAST.CDS.975) or ERR2230145.contigs.RAST.CDS.1866

6. Hydrolysis of L-alanyl-L-leucine (ALALEU1c), EC 3.4.11.23
   L-alanyl-L-leucine + Water ⇌ L-alanine + L-leucine  (cytosol)
   Genes: (ERR2230145.contigs.RAST.CDS.1547 or ERR2230145.contigs.RAST.CDS.1743) or (ERR2230145.contigs.RAST.CDS.975 or ERR2230145.contigs.RAST.CDS.1939) or ERR2230145.contigs.RAST.CDS.1866

7. Hydrolysis of L-alanyl-L-threonine (ALATHR1c), EC 3.4.11.23
   L-alanyl-L-threonine + Water ⇌ L-alanine + L-threonine  (cytosol)
   Genes: (ERR2230145.contigs.RAST.CDS.1547 or ERR2230145.contigs.RAST.CDS.1743) or (ERR2230145.contigs.RAST.CDS.1939 or ERR2230145.contigs.RAST.CDS.975) or ERR2230145.contigs.RAST.CDS.1866

8. Hydrolysis of L-methionyl-L-alanine (METALA1c), EC 3.4.11.23
   Water + L-methionyl-L-alanine ⇌ L-alanine + L-methionine  (cytosol)
   Genes: (ERR2230145.contigs.RAST.CDS.1743 or ERR2230145.contigs.RAST.CDS.1547) or (ERR2230145.contigs.RAST.CDS.975 or ERR2230145.contigs.RAST.CDS.1939) or ERR2230145.contigs.RAST.CDS.1866

9. Hydrolysis of Glycyl-L-methionine (GLYMET1c), EC 3.4.11.23
   Glycyl-L-methionine + Water ⇌ Glycine + L-methionine  (cytosol)
   Genes: (ERR2230145.contigs.RAST.CDS.1547 or ERR2230145.contigs.RAST.CDS.1743) or (ERR2230145.contigs.RAST.CDS.975 or ERR2230145.contigs.RAST.CDS.1939) or ERR2230145.contigs.RAST.CDS.1866

10. Hydrolysis of Glycyl-L-asparagine (GLYASN1c), EC 3.4.11.23
   Glycyl-L-asparagine + Water ⇌ L-asparagine + Glycine  (cytosol)
   Genes: (ERR2230145.contigs.RAST.CDS.1547 or ERR2230145.contigs.RAST.CDS.1743) or (ERR2230145.contigs.RAST.CDS.1939 or ERR2230145.contigs.RAST.CDS.975) or ERR2230145.contigs.RAST.CDS.1866

11. Hydrolysis of Glycyl-L-aspartate (GLYASP1c), EC 3.4.11.23
   Glycyl-L-aspartate + Water ⇌ L-aspartate + Glycine  (cytosol)
   Genes: (ERR2230145.contigs.RAST.CDS.1547 or ERR2230145.contigs.RAST.CDS.1743) or (ERR2230145.contigs.RAST.CDS.975 or ERR2230145.contigs.RAST.CDS.1939) or ERR2230145.contigs.RAST.CDS.1866

12. Hydrolysis of Glycyl-L-glutamine (GLYGLN1c), EC 3.4.11.23
   Glycyl-L-glutamine + Water ⇌ L-glutamine + Glycine  (cytosol)
   Genes: (ERR2230145.contigs.RAST.CDS.1743 or ERR2230145.contigs.RAST.CDS.1547) or (ERR2230145.contigs.RAST.CDS.1939 or ERR2230145.contigs.RAST.CDS.975) or ERR2230145.contigs.RAST.CDS.1866

13. Hydrolysis of Glycyl-L-glutamate (GLYGLU1c), EC 3.4.11.23
   Glycyl-L-glutamate + Water ⇌ L-glutamate + Glycine  (cytosol)
   Genes: (ERR2230145.contigs.RAST.CDS.1547 or ERR2230145.contigs.RAST.CDS.1743) or (ERR2230145.contigs.RAST.CDS.1939 or ERR2230145.contigs.RAST.CDS.975) or ERR2230145.contigs.RAST.CDS.1866

14. Hydrolysis of Glycylleucine (GLYLEUHYDROc), EC 3.4.11.2
   Glycylleucine + Water ⇌ Glycine + L-leucine  (cytosol)
   Genes: (ERR2230145.contigs.RAST.CDS.1547 or ERR2230145.contigs.RAST.CDS.1743) or (ERR2230145.contigs.RAST.CDS.975 or ERR2230145.contigs.RAST.CDS.1939) or ERR2230145.contigs.RAST.CDS.1866

15. Hydrolysis of Glycylphenylalanine (GLYPHEHYc), EC 3.4.11.2
   Glycylphenylalanine + Water ⇌ Glycine + L-phenylalanine  (cytosol)
   Genes: (ERR2230145.contigs.RAST.CDS.1547 or ERR2230145.contigs.RAST.CDS.1743) or (ERR2230145.contigs.RAST.CDS.975 or ERR2230145.contigs.RAST.CDS.1939) or ERR2230145.contigs.RAST.CDS.1866

16. Hydrolysis of Prolylglycine (GLYPROPRO1c), EC 3.4.13.18
   Glycylproline + Water ⇌ Glycine + L-proline  (cytosol)
   Genes: (ERR2230145.contigs.RAST.CDS.1547 or ERR2230145.contigs.RAST.CDS.1743) or (ERR2230145.contigs.RAST.CDS.1939 or ERR2230145.contigs.RAST.CDS.975) or ERR2230145.contigs.RAST.CDS.1866

17. Hydrolysis of Glycyl-L-tyrosine (GLYTYR1c), EC 3.4.11.23
   Glycyl-L-tyrosine + Water ⇌ Glycine + L-tyrosine  (cytosol)
   Genes: (ERR2230145.contigs.RAST.CDS.1743 or ERR2230145.contigs.RAST.CDS.1547) or (ERR2230145.contigs.RAST.CDS.1939 or ERR2230145.contigs.RAST.CDS.975) or ERR2230145.contigs.RAST.CDS.1866

18. Gly-Cys aminopeptidase (AMPTASEGC)
   Gly-Cys + Water → L-cysteine + Glycine  (cytosol)
   Genes: (ERR2230145.contigs.RAST.CDS.1743 or ERR2230145.contigs.RAST.CDS.1547) or (ERR2230145.contigs.RAST.CDS.1939 or ERR2230145.contigs.RAST.CDS.975) or ERR2230145.contigs.RAST.CDS.1866